Pathway: Peroxisome - Hafnia paralvei
KEGG pathway hpar04146
Organism: Hafnia paralvei (Prokaryotes > Bacteria > Enterobacteria > Hafnia)
Projected from a reference pathway through KEGG orthologs, so not all of it need apply to this organism.
Only part of this genome's gene assignments is listed here.
Class: Cellular Processes > Transport and catabolism

Genes:
  AL518_15625: NADP-dependent isocitrate dehydrogenase [K00031; EC 1.1.1.42]
  AL518_08415: long-chain fatty acid--CoA ligase [K01897; EC 6.2.1.3]
  AL518_15875: long-chain-fatty-acid--CoA ligase FadD [K01897; EC 6.2.1.3]
  AL518_03305: NAD(+) diphosphatase [K03426; EC 3.6.1.22]
  AL518_11740: catalase [K03781; EC 1.11.1.6]
  AL518_05035: superoxide dismutase [Mn] [K04564; EC 1.15.1.1]
  AL518_14445: superoxide dismutase [Fe] [K04564; EC 1.15.1.1]
